Organism: Mus musculus (translated from human by orthology)

Regulation collected from pathway and interaction resources:
1. Dyrk1b (Dual specificity tyrosine-phosphorylation-regulated kinase 1B) inhibits [this gene product] [PhosphoSite, RLIMS-P, SIGNOR, Sparser, iPTMnet; PMID 25777618, 31213464, 32943441]
2. Pim1 (Serine/threonine-protein kinase pim-1) acts on [this gene product] [PhosphoSite, Sparser, iPTMnet; PMID 18757402, 31213464, 34066036]
3. Csnk2a2 (Casein kinase II subunit alpha') activates [this gene product] [ELM, PhosphoSite, SIGNOR, iPTMnet; PMID 16581776, 23129228]
4. Ar (Androgen receptor) activates [this gene product] [SPIKE, Wang; PMID 8943214]
5. Atm (Serine-protein kinase ATM) inhibits [this gene product] [PhosphoSite, SIGNOR, iPTMnet; PMID 23890999]
6. Hipk2 (Homeodomain-interacting protein kinase 2) acts on [this gene product] [HPRD, PhosphoPoint; PMID 10559189]
7. Limk2 (LIM domain kinase 2) inhibits [this gene product] [SIGNOR, Sparser; PMID 34066036]
8. Prkca activates [this gene product] [PhosphoSite, SIGNOR, iPTMnet; PMID 11980664]
9. Pten (Phosphatidylinositol 3,4,5-trisphosphate 3-phosphatase and dual-specificity protein phosphatase PTEN) activates [this gene product] [SIGNOR; PMID 31213464]
10. Tal1 (T-cell acute lymphocytic leukemia protein 1 homolog) activates [this gene product] [SPIKE; PMID 20855495]
11. Signalling regulators without a cited paper, each activates [this gene product]: Foxa1, Kdm3a [Wang]
12. Signalling regulators without a cited paper, each inhibits [this gene product]: Topors [Wang]
13. [this gene product] ([this gene product]) induces transcription of [this gene product] [ExTRI, GOA; PMID 15880262, 16270157, 16763719, 16845664, 19263243, 19886863, 20195545, 20716579, 20855495, 21730289, 23368843]
14. Ar (Androgen receptor) induces transcription of [this gene product] [DoRothEA-A, ExTRI, IntAct, SIGNOR, TRRUST, DoRothEA confidence A; PMID 11238180, 16697957, 17202838, 17303007, 21730289]
15. Gata3 (Trans-acting T-cell-specific transcription factor GATA-3) induces transcription of [this gene product] [ExTRI, NTNU.Curated; PMID 20855495, 22848398]
16. Tal1 (T-cell acute lymphocytic leukemia protein 1 homolog) induces transcription of [this gene product] [ExTRI, NTNU.Curated, PAZAR, DoRothEA confidence D; PMID 20855495, 22848398]
17. E2f4 (Transcription factor E2F4) regulates transcription of [this gene product] [HTRIdb; PMID 17531812]
18. Erg (Transcriptional regulator ERG) represses transcription of [this gene product] [SIGNOR; PMID 25277175]
19. Ets1 (Protein C-ets-1) induces transcription of [this gene product] [ExTRI, NTNU.Curated, TRRUST, DoRothEA confidence D; PMID 20842667]
20. Hif1a (Hypoxia-inducible factor 1-alpha) induces transcription of [this gene product] [GOA; PMID 21056661]
21. Lmo1 (Rhombotin-1) induces transcription of [this gene product] [NTNU.Curated; PMID 22848398]
22. Lyl1 (Protein lyl-1) induces transcription of [this gene product] [ExTRI, NTNU.Curated; PMID 22848398]
23. Msx2 (Homeobox protein MSX-2) induces transcription of [this gene product] [TRRUST, DoRothEA confidence D; PMID 22848398]
24. Pitx1 (Pituitary homeobox 1) represses transcription of [this gene product] [TRRUST, DoRothEA confidence D; PMID 21425961]
25. Sox4 (Transcription factor SOX-4) induces transcription of [this gene product] [TRRUST, DoRothEA confidence D; PMID 20019190]
26. Tp53 (Cellular tumor antigen p53) represses transcription of [this gene product] [ExTRI, GEREDB, TRRUST, DoRothEA confidence D; PMID 17202838]
27. Phosphorylation at Ser50 by Prkca [PhosphoSite, SIGNOR; PMID 11980664]
28. Phosphorylation at Thr90 by Csnk2a2 [PhosphoSite, SIGNOR; PMID 16581776]; Pim1 [PhosphoSite]
29. Phosphorylation at Thr135 by Atm [PhosphoSite, SIGNOR; PMID 23890999]
30. Phosphorylation at Thr167 by Atm [PhosphoSite, SIGNOR; PMID 23890999]
31. Dephosphorylation at Thr180 by Pten [SIGNOR; PMID 31213464]
32. Phosphorylation at Ser186 by Dyrk1b [PhosphoSite, RLIMS-P, SIGNOR, Sparser; PMID 25777618, 31213464, 32943441]; Limk2 [SIGNOR, Sparser; PMID 34066036]; Pim1 [PhosphoSite, Sparser; PMID 34066036]
33. Phosphorylation at Ser196 by Pim1 [PhosphoSite]
34. Binding partners, no direction known: Spdef [BioGRID, HINT, HPRD, Lit-BM-17; PMID 18816836, 11809674]; Top1 [HINT, IntAct; PMID 17234752, 23557481]

Target: Nkx3-1
Identifier: P97436
Protein name: Homeobox protein Nkx-3.1